Organism: Bradyrhizobium uaiense. Proteins placed by automatic annotation (unreviewed entries).

Sub-pathway: 2-oxobutanoate from L-threonine
Step 1 of 1: threonine ammonia-lyase (EC 4.3.1.19). Genes: ilvA (FNJ47_20385, A0A6P1BIN7)
  L-threonine = 2-oxobutanoate + NH4(+) [RHEA:22108]

Sub-pathway: 2-oxobutanoate from pyruvate
Step 1 of 3: (R)-citramalate synthase (EC 2.3.3.21). Genes: FNJ47_30490 (A0A6P1BP99)
  pyruvate + acetyl-CoA + H2O = (3R)-citramalate + CoA + H(+) [RHEA:19045]

Sub-pathway: L-isoleucine from 2-oxobutanoate
Step 1 of 4: acetolactate synthase (EC 2.2.1.6). Genes: FNJ47_18785 (A0A6P1BH05), ilvN (FNJ47_18775, A0A6P1BI46)
  2 pyruvate + H(+) = (2S)-2-acetolactate + CO2 [RHEA:25249]
Step 2 of 4: ketol-acid reductoisomerase (NADP(+)) (EC 1.1.1.86); ketol-acid reductoisomerase [NAD(P)(+)] (EC 1.1.1.383). Genes: ilvC (FNJ47_18755, A0A6P1BJK9)
  (2R)-2,3-dihydroxy-3-methylbutanoate + NADP(+) = (2S)-2-acetolactate + NADPH + H(+) [RHEA:22068]
  (2R,3R)-2,3-dihydroxy-3-methylpentanoate + NADP(+) = (S)-2-ethyl-2-hydroxy-3-oxobutanoate + NADPH + H(+) [RHEA:13493]
Step 3 of 4: dihydroxy-acid dehydratase (EC 4.2.1.9). Genes: ilvD (FNJ47_08695, A0A6P1BEL3)
  (2R)-2,3-dihydroxy-3-methylbutanoate = 3-methyl-2-oxobutanoate + H2O [RHEA:24809]
  (2R,3R)-2,3-dihydroxy-3-methylpentanoate = (S)-3-methyl-2-oxopentanoate + H2O [RHEA:27694]
Step 3 of 4: dihydroxy-acid dehydratase (EC 4.2.1.9). Genes: ilvD (FNJ47_42515, A0A6P1BVR3)
  (2R,3R)-2,3-dihydroxy-3-methylpentanoate = (S)-3-methyl-2-oxopentanoate + H2O [RHEA:27694]
  (2R)-2,3-dihydroxy-3-methylbutanoate = 3-methyl-2-oxobutanoate + H2O [RHEA:24809]
Step 4 of 4: branched-chain-amino-acid transaminase (EC 2.6.1.42). Genes: FNJ47_17485 (A0A6P1BH38)
  L-isoleucine + 2-oxoglutarate = (S)-3-methyl-2-oxopentanoate + L-glutamate [RHEA:24801]
  L-leucine + 2-oxoglutarate = 4-methyl-2-oxopentanoate + L-glutamate [RHEA:18321]
  L-valine + 2-oxoglutarate = 3-methyl-2-oxobutanoate + L-glutamate [RHEA:24813]

Pathway: L-isoleucine biosynthesis (amino-acid biosynthesis) in Bradyrhizobium uaiense.
